Pathway: C5-Branched dibasic acid metabolism - Salicibibacter cibarius
KEGG pathway scia00660
Organism: Salicibibacter cibarius (Prokaryotes > Bacteria > Bacilli > Salicibibacter)
The steps and any description are KEGG's general ones. This genome's genes are matched to them by orthology.
Class: Metabolism > Carbohydrate metabolism

[Isoleucine biosynthesis, pyruvate => 2-oxobutanoate (module M00535, partly present)]
Step 1: Pyruvate => (R)-2-Methylmalate. Reaction R07399. No gene is listed for this step.
Step 2: (R)-2-Methylmalate <=> 2-Methylmaleate. (R)-2-Methylmalate <=> 2-Methylmaleate + H2O (R03896, EC 4.2.1.35). Catalysed by 3-isopropylmalate/(R)-2-methylmalate dehydratase large subunit: leuC (HUG15_17200), HUG15_21030; 3-isopropylmalate/(R)-2-methylmalate dehydratase small subunit: leuD (HUG15_17195), HUG15_21035.
Step 3: 2-Methylmaleate <=> D-erythro-3-Methylmalate. 2-Methylmaleate + H2O <=> D-erythro-3-Methylmalate (R03898, EC 4.2.1.35). Catalysed by 3-isopropylmalate/(R)-2-methylmalate dehydratase large subunit: leuC, HUG15_21030; 3-isopropylmalate/(R)-2-methylmalate dehydratase small subunit: leuD, HUG15_21035.
Step 4: D-erythro-3-Methylmalate <=> 2-Oxobutanoate. 2-Oxobutanoate + CO2 + NADH + H+ <=> D-erythro-3-Methylmalate + NAD+ (R00994, EC 1.1.1.85). Catalysed by 3-isopropylmalate dehydrogenase: leuB (HUG15_17205).

[Further reactions]
Pyruvate => Parapyruvate. Parapyruvate <=> 2 Pyruvate (R00008, EC 4.1.3.17). Catalysed by 4-hydroxy-4-methyl-2-oxoglutarate aldolase: HUG15_20165.
Pyruvate => (S)-2-Acetolactate. (S)-2-Acetolactate + CO2 <=> 2 Pyruvate (R00226, EC 2.2.1.6). Catalysed by acetolactate synthase I/II/III large subunit: HUG15_13845, ilvB (HUG15_17225), HUG15_19210, HUG15_01705, HUG15_09280, HUG15_11530; acetolactate synthase I/III small subunit: ilvN (HUG15_17220).
Itaconate <=> Itaconyl-CoA. ATP + Itaconate + CoA <=> ADP + Orthophosphate + Itaconyl-CoA (R02404, EC 6.2.1.5). Catalysed by succinyl-CoA synthetase alpha subunit: sucD (HUG15_13020); succinyl-CoA synthetase beta subunit: sucC (HUG15_13025).
Itaconyl-CoA <=> Itaconate. Succinyl-CoA + Itaconate <=> Succinate + Itaconyl-CoA (R02407, EC 2.8.3.-). Catalysed by itaconate CoA-transferase: HUG15_13415.
(3S)-Citramalyl-CoA <=> Itaconyl-CoA. (3S)-Citramalyl-CoA <=> Itaconyl-CoA + H2O (R02491, EC 4.2.1.56). Catalysed by itaconyl-CoA hydratase: HUG15_13410.
(S)-2-Methylmalate <=> (3S)-Citramalyl-CoA. Succinyl-CoA + (S)-2-Methylmalate <=> Succinate + (3S)-Citramalyl-CoA (R03154, EC 2.8.3.22). Catalysed by itaconate CoA-transferase: HUG15_13415.
